# Chloroalkane and chloroalkene degradation - Pelodictyon luteolum
KEGG pathway plt00625
Organism: Pelodictyon luteolum (Prokaryotes > Bacteria > Chlorobiota > Pelodictyon)
The steps and any description are KEGG's general ones. This genome's genes are matched to them by orthology.
Class: Metabolism > Xenobiotics biodegradation and metabolism

Reactions
Chloroacetaldehyde => Chloroacetic acid. Chloroacetaldehyde + NAD+ + H2O <=> Chloroacetic acid + NADH + H+ (R05286, EC 1.2.1.3). Catalysed by aldehyde dehydrogenase (NAD+): Plut_0300.
trans-3-Chloroallyl aldehyde => trans-3-Chloroacrylic acid. trans-3-Chloroallyl aldehyde + H2O <=> trans-3-Chloroacrylic acid + 2 H+ (R05237, EC 1.2.1.3). Catalysed by aldehyde dehydrogenase (NAD+): Plut_0300.
cis-3-Chloroallyl aldehyde => cis-3-Chloroacrylic acid. cis-3-Chloroallyl aldehyde + H2O <=> cis-3-Chloroacrylic acid + 2 H+ (R05238, EC 1.2.1.3). Catalysed by aldehyde dehydrogenase (NAD+): Plut_0300.
Acetylene => Ethylene. Acetylene + Reduced ferredoxin + 2 H+ + ATP + H2O <=> Ethylene + Oxidized ferredoxin + ADP + Orthophosphate (R05496, EC 1.18.6.1). Catalysed by nitrogenase molybdenum-iron protein alpha chain: Plut_1531; nitrogenase iron protein NifH: Plut_1528; nitrogenase molybdenum-iron protein beta chain: Plut_1532.
